A KEGG organism pathway
Organism: Tissierella sp. MB52-C2 (Prokaryotes > Bacteria > other Bacillota > Tissierella)
Genes are placed on KEGG's reference pathway by orthology. The organism may not use every step.

Reactions:
- 4-Methylcatechol => 2-Hydroxy-5-methyl-cis,cis-muconic semialdehyde. 4-Methylcatechol + Oxygen <=> 2-Hydroxy-5-methyl-cis,cis-muconic semialdehyde (R05295, EC 1.13.11.2). Catalysed by catechol 2,3-dioxygenase: RBU61_16325.
- 2-Hydroxy-5-methyl-cis,cis-muconate <=> 2-Oxo-5-methyl-cis-muconate (R05389, EC 5.3.2.6). Catalysed by 4-oxalocrotonate tautomerase: RBU61_16130.
- 2,3-Dihydroxytoluene => 2-Hydroxy-6-keto-2,4-heptadienoate. 2,3-Dihydroxytoluene + Oxygen <=> 2-Hydroxy-6-keto-2,4-heptadienoate (R04089, EC 1.13.11.2). Catalysed by catechol 2,3-dioxygenase: RBU61_16325.

This pathway is Xylene degradation - Tissierella sp. MB52-C2.
KEGG pathway tiz00622
Class: Metabolism > Xenobiotics biodegradation and metabolism
